Organism: Lactuca sativa
Source: MapMan bin assignment (PLAZA 5.0)

Genes assigned to this bin (1):
- Lsat_1_v5_gn_8_93401

MapMan bin: Photosynthesis > photophosphorylation > photosystem I > assembly and maintenance > assembly factor (HCF101)
Identifier: 1.1.4.3.1
Parent bin: Photosynthesis > photophosphorylation > photosystem I > assembly and maintenance
